Butirosin and neomycin biosynthesis in Xanthomonas albilineans (strain GPE PC73 / CFBP 7063)
Subsystem of Path2Models BMID000000140914, a genome-scale metabolic model of Xanthomonas albilineans (strain GPE PC73 / CFBP 7063). It holds 2 reactions and 3 genes.
The model assigns no subsystems; reactions are grouped by the KEGG pathway of their KEGG reaction, so a group may be only a fragment of its pathway. Arrows are two-way because the pipeline did not curate directions.

1. ATP:D-glucose 6-phosphotransferase (MNXR2720_i), EC 2.7.1.1, 2.7.1.2
   H(+) + beta-D-glucose 6-phosphate(2-) + ADP <=> ATP + D-glucopyranose  (intracellular)
   Genes: XALc_1831 or XALc_2215

2. FMNH2:NAD+ oxidoreductase (MNXR55427_i), EC 1.5.1.-, 1.5.1.29, 1.5.1.39, 1.5.1.41, 1.5.1.42
   2 H(+) + NADH(2-) + flavin mononucleotide <=> FMNH2 + NAD(+)  (intracellular)
   Genes: MetaCyc_GJN1_166_MONOMER